Organism: Oryza sativa Japonica Group
Source: MapMan bin assignment (MapMan store resource 541)

Genes assigned to this bin (1):
- LOC4339896 (pentatricopeptide repeat-containing protein At1g11290, chloroplastic)

MapMan bin: RNA processing > organelle machinery > RNA modification > C-to-U RNA editing > PPR-type RNA editing factor activities > RNA editing factor (CRR22)
Identifier: 16.6.2.2.4.45
Parent bin: RNA processing > organelle machinery > RNA modification > C-to-U RNA editing > PPR-type RNA editing factor activities
